mRNA surveillance pathway - Oxyura jamaicensis (ruddy duck)
KEGG pathway oja03015
Organism: Oxyura jamaicensis (ruddy duck) (Eukaryotes > Animals > Birds > Anseriformes)
Genes are placed on KEGG's reference pathway by orthology. The organism may not use every step.
Only part of this genome's gene assignments is listed here.
Class: Genetic Information Processing > Translation

Interactions and regulation (reference wiring, genes placed by orthology):
  NCBP1 binds NCBP2/118166168 [NCBP2] and UPF1.
  NUDT21 binds CPSF7/CPSF6.
  The complex of FIP1L1/118167249 [FIP1L1] + CPSF3 + CPSF2 + CPSF4 binds the complex of WDR33 + WDR82 + PPP1CA/PPP1CB/PPP1CC + SSU72.
  The complex of UPF1 + UPF2 + UPF3A/UPF3B binds GSPT1.
  GSPT1 binds PABPC1/PABPC1L/PABPC4.
  SMG1 binds PPP2CB group (PPP2CB, PPP2CA, PPP2R2C, PPP2R2B, PPP2R2A, PPP2R3B, PPP2R3C, PPP2R3A, PPP2R5A, PPP2R5D, PPP2R5C, PPP2R5E) and SMG7.
  SMG1 activates UPF1 by phosphorylation and binding.
  SMG7 binds SMG5 and UPF1.
  SMG5 binds UPF1.
  PPP2CB group binds SMG5 and SMG6.
  SMG6 binds UPF1.

Genes:
  RNMT (118162216): mRNA (guanine-N7-)-methyltransferase [K00565; EC 2.1.1.56]
  GSPT1 (118174222): peptide chain release factor subunit 3 [K03267]
  PPP2R2C (118165616): serine/threonine-protein phosphatase 2A regulatory subunit B [K04354]
  PPP2R2B (118174020): serine/threonine-protein phosphatase 2A regulatory subunit B [K04354]
  PPP2R2A (118177403): serine/threonine-protein phosphatase 2A regulatory subunit B [K04354]
  PPP2CB (118166078): serine/threonine-protein phosphatase 2A catalytic subunit [K04382; EC 3.1.3.16]
  PPP2CA (118174010): serine/threonine-protein phosphatase 2A catalytic subunit [K04382; EC 3.1.3.16]
  PPP1CA (118157293): serine/threonine-protein phosphatase PP1 catalytic subunit [K06269; EC 3.1.3.16]
  PPP1CB (118163695): serine/threonine-protein phosphatase PP1 catalytic subunit [K06269; EC 3.1.3.16]
  PPP1CC (118174826): serine/threonine-protein phosphatase PP1 catalytic subunit [K06269; EC 3.1.3.16]
  SMG1 (118174078): serine/threonine-protein kinase SMG1 [K08873; EC 2.7.11.1]
  SMG6 (118176130): protein SMG6 [K11124; EC 3.1.-.-]
  SMG5 (118178282): protein SMG5 [K11125]
  PPP2R3B (118160241): serine/threonine-protein phosphatase 2A regulatory subunit B'' [K11583]
  PPP2R3C (118168694): serine/threonine-protein phosphatase 2A regulatory subunit B'' [K11583]
  PPP2R3A (118171550): serine/threonine-protein phosphatase 2A regulatory subunit B'' [K11583]
  PPP2R5A (118163953): serine/threonine-protein phosphatase 2A regulatory subunit B' [K11584]
  PPP2R5D (118165155): serine/threonine-protein phosphatase 2A regulatory subunit B' [K11584]
  PPP2R5C (118167948): serine/threonine-protein phosphatase 2A regulatory subunit B' [K11584]
  PPP2R5E (118168020): serine/threonine-protein phosphatase 2A regulatory subunit B' [K11584]
  MAGOH (118170453): protein mago nashi [K12877]
  ALYREF (118158061): THO complex subunit 4 [K12881]
  NCBP1 (118156674): nuclear cap-binding protein subunit 1 [K12882]
  118166168: nuclear cap-binding protein subunit 2 [K12883]
  NCBP2 (118171427): nuclear cap-binding protein subunit 2 [K12883]
  EIF4A3 (118165050): ATP-dependent RNA helicase [K13025; EC 5.6.2.7]
  PABPC1 (118161147): polyadenylate-binding protein [K13126]
  PABPC1L (118176943): polyadenylate-binding protein [K13126]
  PABPC4 (118177769): polyadenylate-binding protein [K13126]
  SRRM1 (118177616): serine/arginine repetitive matrix protein 1 [K13171]
  RNGTT (118164151): mRNA-capping enzyme [K13917; EC 2.7.7.50, 3.6.1.74]
  NXT2 (118166055): NTF2-related export protein 1/2 [K14285]
  PYM1 (118158582): partner of Y14 and mago [K14294]
  CASC3 (118178787): protein CASC3 [K14323]
  SAP18 (118167238): histone deacetylase complex subunit SAP18 [K14324]
  RNPS1 (118174230): RNA-binding protein with serine-rich domain 1 [K14325]
  UPF1 (118179223): regulator of nonsense transcripts 1 [K14326; EC 5.6.2.5, 5.6.2.3]
  UPF2 (118166321): regulator of nonsense transcripts 2 [K14327]
  UPF3A (118161715): regulator of nonsense transcripts 3 [K14328]
  UPF3B (118165550): regulator of nonsense transcripts 3 [K14328]
  PAPOLG (118164720): poly(A) polymerase [K14376; EC 2.7.7.19]
  PAPOLA (118168068): poly(A) polymerase [K14376; EC 2.7.7.19]
  PABPN1L (118172985): polyadenylate-binding protein 2 [K14396]
  NUDT21 (118172793): cleavage and polyadenylation specificity factor subunit 5 [K14397]
  CPSF7 (118167343): cleavage and polyadenylation specificity factor subunit 6/7 [K14398]
  CPSF6 (118171117): cleavage and polyadenylation specificity factor subunit 6/7 [K14398]
  PCF11 (118168825): pre-mRNA cleavage complex 2 protein Pcf11 [K14400]
  CPSF2 (118167915): cleavage and polyadenylation specificity factor subunit 2 [K14402]
  CPSF3 (118164894): cleavage and polyadenylation specificity factor subunit 3 [K14403; EC 3.1.27.-]
  CPSF4 (118174148): cleavage and polyadenylation specificity factor subunit 4 [K14404]
  FIP1L1 (118165606): pre-mRNA 3'-end-processing factor FIP1 [K14405]
  118167249: pre-mRNA 3'-end-processing factor FIP1 [K14405]
  CSTF1 (118176632): cleavage stimulation factor subunit 1 [K14406]
  CSTF2 (118166213): cleavage stimulation factor subunit 2 [K14407]
  CSTF3 (118168626): cleavage stimulation factor subunit 3 [K14408]
  SMG7 (118170527): protein SMG7 [K14409]
  HBS1L (118163676): elongation factor 1 alpha-like protein [K14416]
  WDR82 (118173032): COMPASS component SWD2 [K14962]
  WDR33 (118171178): polyadenylation factor subunit 2 [K15542]
  SSU72 (118177109): RNA polymerase II subunit A C-terminal domain phosphatase SSU72 [K15544; EC 3.1.3.16]
  118177193: ATP-dependent RNA helicase DDX19/DBP5 [K18655; EC 5.6.2.7]
  GLE1 (118175533): nucleoporin GLE1 [K18723]
  TARDBP (118177151): TAR DNA-binding protein 43 [K23600]
